One subsystem of Path2Models BMID000000141766, a genome-scale metabolic model of Thermoanaerobacter brockii subsp. finnii (strain ATCC 43586 / DSM 3389 / AKO-1): 15 reactions and 15 genes.
The model assigns no subsystems; reactions are grouped by the KEGG pathway of their KEGG reaction, so a group may be only a fragment of its pathway. Arrows are two-way because the pipeline did not curate directions.

1. D-fructose-1,6-bisphosphate D-glyceraldehyde-3-phosphate-lyase (glycerone-phosphate-forming), EC 4.1.2.13
   D-fructofuranose 1,6-bisphosphate(4-) <-> D-glyceraldehyde 3-phosphate + glycerone phosphate  (intracellular)
   Genes: Thebr_2040 or Thebr_2162

2. D-glyceraldehyde-3-phosphate:NAD+ oxidoreductase (phosphorylating), EC 1.2.1.12, 1.2.1.13, 1.2.1.59
   H(+) + NADH(2-) + 3-phosphonato-D-glyceroyl phosphate(4-) <-> D-glyceraldehyde 3-phosphate + NAD(+) + phosphate  (intracellular)
   Genes: Thebr_0753

3. D-glyceraldehyde-3-phosphate aldose-ketose-isomerase, EC 5.3.1.1
   glycerone phosphate <-> D-glyceraldehyde 3-phosphate  (intracellular)
   Genes: Thebr_0755

4. Sedoheptulose-7-phosphate:D-glyceraldehyde-3-phosphate glycolaldehyde transferase, EC 2.2.1.1
   sedoheptulose 7-phosphate(2-) + D-glyceraldehyde 3-phosphate <-> D-xylulose 5-phosphate(2-) + D-ribose 5-phosphate  (intracellular)
   Genes: Thebr_0504 or Thebr_0505

5. D-ribose-5-phosphate aldose-ketose-isomerase, EC 5.3.1.20, 5.3.1.6
   D-ribulose 5-phosphate(2-) <-> D-ribose 5-phosphate  (intracellular)
   Genes: Thebr_2151

6. D-Ribulose-5-phosphate 3-epimerase, EC 5.1.3.1
   D-xylulose 5-phosphate(2-) <-> D-ribulose 5-phosphate(2-)  (intracellular)
   Genes: Thebr_1340

7. D-Fructose 6-phosphate:D-glyceraldehyde-3-phosphate glycolaldehyde transferase, EC 2.2.1.1
   D-xylulose 5-phosphate(2-) + D-erythrose 4-phosphate(2-) <-> D-glyceraldehyde 3-phosphate + beta-D-fructofuranose 6-phosphate(2-)  (intracellular)
   Genes: Thebr_0504 or Thebr_0505

8. D-glyceraldehyde-3-phosphate:NADP+ oxidoreductase (phosphorylating), EC 1.2.1.13, 1.2.1.59
   H(+) + 3-phosphonato-D-glyceroyl phosphate(4-) + NADPH <-> NADP(+) + D-glyceraldehyde 3-phosphate + phosphate  (intracellular)
   Genes: Thebr_0753

9. D-Fructose-1,6-bisphosphate 1-phosphohydrolase, EC 3.1.3.11
   H2O + D-fructofuranose 1,6-bisphosphate(4-) <-> beta-D-fructofuranose 6-phosphate(2-) + phosphate  (intracellular)
   Genes: Thebr_2040 or Thebr_0507 or Thebr_0701

10. (S)-malate:NAD+ oxidoreductase (decarboxylating), EC 1.1.1.38, 1.1.1.39, 1.1.1.40, 4.1.1.3
   NAD(+) + (S)-malate <-> NADH(2-) + CO(2) + pyruvate  (intracellular)
   Genes: Thebr_0347

11. ATP:pyruvate,phosphate phosphotransferase, EC 2.7.9.1
   pyruvate + ATP + phosphate <-> H(+) + diphosphate(3-) + AMP + phosphoenolpyruvate  (intracellular)
   Genes: Thebr_1386

12. L-Alanine:2-oxoglutarate aminotransferase, EC 2.6.1.2
   pyruvate + L-glutamate <-> 2-oxoglutarate + L-alanine zwitterion  (intracellular)
   Genes: Thebr_2145 or Thebr_1213

13. L-Aspartate:2-oxoglutarate aminotransferase, EC 2.6.1.1
   oxaloacetate + L-glutamate <-> 2-oxoglutarate + L-aspartate(1-)  (intracellular)
   Genes: Thebr_1213

14. Sedoheptulose 1,7-bisphosphate D-glyceraldehyde-3-phosphate-lyase, EC 4.1.2.-, 4.1.2.13
   D-erythrose 4-phosphate(2-) + glycerone phosphate <-> sedoheptulose 1,7-bisphosphate(4-)  (intracellular)
   Genes: Thebr_2040 or Thebr_2162

15. ATP:3-phospho-D-glycerate 1-phosphotransferase, EC 2.7.2.3
   3-phosphonato-D-glyceroyl phosphate(4-) + ADP <-> 3-phospho-D-glycerate + ATP  (intracellular)
   Genes: Thebr_0754

Subsystem: Carbon fixation in photosynthetic organisms